Organism: Eragrostis curvula
Source: MapMan bin assignment (PLAZA 5.0)

Genes assigned to this bin (1):
- EJB05_15741

MapMan bin: RNA processing > mRNA silencing > transacting siRNA pathway > ssRNA polymerase (RDR6)
Identifier: 16.9.1.1
Parent bin: RNA processing > mRNA silencing > transacting siRNA pathway
